L-isoleucine biosynthesis II in Chlorella ohadii
Subsystem of Chlorella Ohadii GEM (fayazsoleymani/c_ohadii_GEM), a genome-scale metabolic model of Chlorella ohadii. It holds 5 reactions and 9 genes.
The model file names no subsystems; reactions are grouped by the subsystem or pathway that their identifiers have in BiGG, VMH, KEGG or MetaCyc, so a group may be only a fragment of its pathway.

1. 2,3-dihydroxy-3-methylvalerate hydro-lyase;dihydroxy-acid dehydratase;(R)-2,3-dihydroxy-3-methylpentanoate dehydratase, EC 4.2.1.9
   (R)-2,3-dihydroxy-3-methylpentanoate [chloroplast] + 2.16801e-05 prot_KAI7836238.1 [0] -> H2O [chloroplast] + (S)-3-methyl-2-oxopentanoate [chloroplast]
   Genes: KAI7844047.1

2. pyruvate:2-oxobutanoate acetaldehydetransferase (decarboxylating);acetohydroxybutanoate synthase;(S)-2-aceto-2-hydroxybutanoate synthase, EC 2.2.1.6
   H+ [chloroplast] + pyruvate [chloroplast] + 2-oxobutanoate [chloroplast] -> pmet_ACETOOHBUTSYN-RXN [0]
   Genes: KAI7837666.1 and KAI7837667.1 and KAI7844557.1

3. 3-methylmalate dehydrogenase;beta-methyl-D-malate dehydrogenase
   (2R,3S)-3-methylmalate [mitochondrion] + NAD+ [mitochondrion] + 1.07552e-05 prot_KAI7842593.1 [0] -> CO2 [mitochondrion] + NADH [mitochondrion] + 2-oxobutanoate [mitochondrion]
   Genes: KAI7839151.1

4. beta-methyl-D-malate hydro-lyase (2-methylmaleate-forming)
   citraconate [cytoplasm] + H2O [cytoplasm] -> pmet_RXN-7744 [0]
   Genes: KAI7836944.1 and KAI7845517.1

5. L-isoleucine:2-oxoglutarate aminotransferase;branched-chain-amino-acid aminotransferase;isoleucine transaminase, EC 2.6.1.42
   (S)-3-methyl-2-oxopentanoate + L-glutamate -> 2-oxoglutarate + L-isoleucine  (cytoplasm)
   Genes: KAI7837354.1 or KAI7843526.1

Genes: KAI7844047.1, KAI7837666.1, KAI7837667.1, KAI7844557.1, KAI7839151.1, KAI7836944.1, KAI7845517.1, KAI7837354.1, KAI7843526.1